Organism: Ancylomarina subtilis. Proteins placed by automatic annotation (unreviewed entries).

Sub-pathway: sirohydrochlorin from precorrin-2
Step 1 of 1: precorrin-2 dehydrogenase (EC 1.3.1.76). Genes: EV201_1036 (A0A4Q7VK57)
  precorrin-2 + NAD(+) = sirohydrochlorin + NADH + 2 H(+) [RHEA:15613]

Pathway: siroheme biosynthesis (porphyrin-containing compound metabolism) in Ancylomarina subtilis.
